A KEGG organism pathway
Organism: Roseobacter algicola (ex Choi et al. 2025) (nom. illeg.) (Prokaryotes > Bacteria > Alphaproteobacteria > Roseobacter)
Genes are placed on KEGG's reference pathway by orthology. The organism may not use every step.
Only part of this genome's gene assignments is listed here.

Reactions:
  Succinate + Quinone => Fumarate + Hydroquinone. Quinone + Succinate <=> Hydroquinone + Fumarate (R02164, EC 1.3.5.1). Catalysed by succinate dehydrogenase flavoprotein subunit: sdhA (AB4K19_002170).
  Ubiquinone + NADH + H+ => Ubiquinol + NAD+. Ubiquinone + NADH + H+ + 4 H+ <=> Ubiquinol + NAD+ + 4 H+ (R11945, EC 7.1.1.2). Catalysed by NADH-quinone oxidoreductase subunit F: nuoF (AB4K19_009170); NADH-quinone oxidoreductase subunit H: nuoH (AB4K19_009130); NADH-quinone oxidoreductase subunit I: nuoI (AB4K19_009125); NADH-quinone oxidoreductase subunit K: nuoK (AB4K19_009105); NADH-quinone oxidoreductase subunit L: nuoL (AB4K19_009100); NADH-quinone oxidoreductase subunit M: AB4K19_009095.

Other genes on the map:
  ccoN (AB4K19_014985): cytochrome c oxidase cbb3-type subunit I [K00404; EC 7.1.1.9]
  ccoO (AB4K19_014980): cytochrome c oxidase cbb3-type subunit II [K00405]
  atpA (AB4K19_013720): F-type H+/Na+-transporting ATPase subunit alpha [K02111; EC 7.1.2.2, 7.2.2.1]
  atpD (AB4K19_013710): F-type H+/Na+-transporting ATPase subunit beta [K02112; EC 7.1.2.2, 7.2.2.1]
  ctaD (AB4K19_012290): cytochrome c oxidase subunit I [K02274; EC 7.1.1.9]

The pathway described above: Oxidative phosphorylation - Roseobacter algicola (ex Choi et al. 2025) (nom. illeg.)
KEGG pathway ralg00190
Class: Metabolism > Energy metabolism

Modules complete in this genome:
  NADH:quinone oxidoreductase, prokaryotes (M00144)
  Succinate dehydrogenase, prokaryotes (M00149)
  Cytochrome c oxidase, prokaryotes (M00155)
